Organism: Zea mays
Source: MapMan bin assignment (PLAZA 5.0)

Genes assigned to this bin (7):
LOC109941554 LOC100279850 LOC100382110 LOC103649779 LOC103634825 LOC103643660 LOC100383007

MapMan bin: Chromatin organisation > DNA methylation > RNA-directed DNA methylation (RdDM) pathway > regulatory protein (IDN/IDP)
Identifier: 12.5.1.4
Parent bin: Chromatin organisation > DNA methylation > RNA-directed DNA methylation (RdDM) pathway
